Valine, leucine, and isoleucine metabolism in Halothiobacillus neapolitanus c2
Subsystem of EMBL GEMs Halothiobacillus neapolitanus c2, a genome-scale metabolic model of Halothiobacillus neapolitanus c2. It holds 18 reactions and 11 genes.
The model file names no subsystems; reactions are grouped by the subsystem or pathway that their identifiers have in BiGG, VMH, KEGG or MetaCyc, so a group may be only a fragment of its pathway.

1. 3-hydroxyisobutyryl-CoA hydrolase, EC 3.1.2.4
   H2O + (S)-3-Hydroxyisobutyryl-CoA -> CoA + H+ + 3-Hydroxy-2-methylpropanoate  (cytosol)

2. 3-hydroxyisobutyrate dehydrogenase, EC 1.1.1.35
   NAD+ + 3-Hydroxy-2-methylpropanoate -> H+ + NADH + (S)-Methylmalonate semialdehyde  (cytosol)

3. Acetolactate synthase, EC 2.2.1.6
   H+ + 2 Pyruvate -> (S)-2-Acetolactate + CO2  (cytosol)
   Genes: WP_012824756.1 and WP_012824757.1

4. Ketol-acid reductoisomerase (2,3-dihydroxy-3-methylbutanoate), EC 1.1.1.86
   (R)-2,3-Dihydroxy-3-methylbutanoate + NADP+ <-> (S)-2-Acetolactate + H+ + NADPH  (cytosol)
   Genes: WP_012824755.1

5. Acyl CoA dehydrogenase  isobutyryl CoA, EC 1.3.99.2
   O2 + 2 Isobutyryl-CoA -> 2 H2O + 2 2-Methylprop-2-enoyl-CoA  (cytosol)
   Genes: WP_012825059.1

6. Dihydroxy-acid dehydratase (2,3-dihydroxy-3-methylbutanoate), EC 4.2.1.9
   (R)-2,3-Dihydroxy-3-methylbutanoate -> 3-Methyl-2-oxobutanoate + H2O  (cytosol)
   Genes: WP_012824023.1

7. 2-isopropylmalate synthase, EC 2.3.3.13
   3-Methyl-2-oxobutanoate + Acetyl-CoA + H2O -> 3-Carboxy-3-hydroxy-4-methylpentanoate + CoA + H+  (cytosol)
   Genes: WP_012824440.1

8. 2-isopropylmalate hydratase, EC 4.2.1.33
   2-Isopropylmaleate + H2O <-> 3-Carboxy-3-hydroxy-4-methylpentanoate  (cytosol)
   Genes: WP_012824575.1 or (WP_012824574.1 and WP_012824575.1)

9. Valine transaminase, EC 2.6.1.6
   2-Oxoglutarate + L-Valine <-> 3-Methyl-2-oxobutanoate + L-Glutamate  (cytosol)
   Genes: WP_012824984.1

10. Isoleucine transaminase, EC 2.6.1.42
   2-Oxoglutarate + L-Isoleucine <-> (S)-3-Methyl-2-oxopentanoate + L-Glutamate  (cytosol)
   Genes: WP_012824984.1

11. Leucine transaminase (irreversible), EC 2.6.1.67
   4-Methyl-2-oxopentanoate + L-Glutamate -> 2-Oxoglutarate + L-Leucine  (cytosol)
   Genes: WP_012824984.1

12. 3-isopropylmalate dehydrogenase, EC 1.1.1.85
   3-Carboxy-2-hydroxy-4-methylpentanoate + NAD+ -> 3-Carboxy-4-methyl-2-oxopentanoate + H+ + NADH  (cytosol)
   Genes: WP_012824572.1

13. 2-Oxo-4-methyl-3-carboxypentanoate decarboxylation, EC 1.1.1.85
   3-Carboxy-4-methyl-2-oxopentanoate + H+ -> 4-Methyl-2-oxopentanoate + CO2  (cytosol)
   Genes: none (spontaneous)

14. 3-isopropylmalate dehydratase, EC 4.2.1.33
   3-Carboxy-2-hydroxy-4-methylpentanoate <-> 2-Isopropylmaleate + H2O  (cytosol)
   Genes: WP_012824575.1 or (WP_012824574.1 and WP_012824575.1)

15. L-threonine deaminase, EC 4.3.1.19
   L-Threonine -> 2-Oxobutanoate + Ammonium  (cytosol)
   Genes: WP_012823583.1

16. 2-aceto-2-hydroxybutanoate synthase, EC 2.2.1.6
   2-Oxobutanoate + H+ + Pyruvate -> (S)-2-Aceto-2-hydroxybutanoate + CO2  (cytosol)
   Genes: WP_012824756.1 and WP_012824757.1

17. Ketol-acid reductoisomerase (2-Acetolactate), EC 1.1.1.86
   (S)-2-Aceto-2-hydroxybutanoate + H+ + NADPH <-> (R)-2,3-Dihydroxy-3-methylpentanoate + NADP+  (cytosol)
   Genes: WP_012824755.1

18. Dihydroxy-acid dehydratase (2,3-dihydroxy-3-methylpentanoate), EC 4.2.1.9
   (R)-2,3-Dihydroxy-3-methylpentanoate -> (S)-3-Methyl-2-oxopentanoate + H2O  (cytosol)
   Genes: WP_012824023.1